Methylamine degradation in Vibrio furnissii

Class: One-carbon metabolism. Proteins placed by automatic annotation (unreviewed entries).

Other members. Genes: AMR76_17240 (A0A0Q2RKL5)
